A KEGG organism pathway
Organism: Chryseobacterium shandongense (Prokaryotes > Bacteria > Bacteroidota > Chryseobacterium)
Genes are placed on KEGG's reference pathway by orthology. The organism may not use every step.

## Reaction sequence 1
1) D-Galacturonate <=> D-Tagaturonate (R01983, EC 5.3.1.12). Catalysed by glucuronate isomerase: EG350_04010.
2) D-Tagaturonate => D-Altronate. D-Altronate + NAD+ <=> D-Tagaturonate + NADH + H+ (R02555, EC 1.1.1.58). Catalysed by tagaturonate reductase: EG350_04030.
3) D-Altronate => 2-Dehydro-3-deoxy-D-gluconate. D-Altronate <=> 2-Dehydro-3-deoxy-D-gluconate + H2O (R01540, EC 4.2.1.7). Catalysed by altronate hydrolase: EG350_04035.
4) 2-Dehydro-3-deoxy-D-gluconate <=> 2-Dehydro-3-deoxy-6-phospho-D-gluconate. ATP + 2-Dehydro-3-deoxy-D-gluconate <=> ADP + 2-Dehydro-3-deoxy-6-phospho-D-gluconate (R01541, EC 2.7.1.45). Catalysed by 2-dehydro-3-deoxygluconokinase: EG350_04015.
5) 2-Dehydro-3-deoxy-6-phospho-D-gluconate <=> Pyruvate + D-Glyceraldehyde 3-phosphate. 2-Dehydro-3-deoxy-6-phospho-D-gluconate <=> D-Glyceraldehyde 3-phosphate + Pyruvate (R05605, EC 4.1.2.14). Catalysed by 2-dehydro-3-deoxyphosphogluconate aldolase / (4S)-4-hydroxy-2-oxoglutarate aldolase: EG350_04020.

## Further reactions
* UDP-glucose <=> UDP-glucuronate. UDP-glucose + H2O + 2 NAD+ <=> UDP-glucuronate + 2 NADH + 2 H+ (R00286, EC 1.1.1.22). Catalysed by UDPglucose 6-dehydrogenase: EG350_18515.
* D-Xylulose <=> D-Xylulose 5-phosphate. ATP + D-Xylulose <=> ADP + D-Xylulose 5-phosphate (R01639, EC 2.7.1.17). Catalysed by xylulokinase: EG350_11560.
* Pectin => Pectate. Pectin + n H2O <=> n Methanol + Pectate (R02362, EC 3.1.1.11). Catalysed by pectinesterase: EG350_03955, EG350_03985.
* D-Glucuronate <=> D-Fructuronate (R01482, EC 5.3.1.12). Catalysed by glucuronate isomerase: EG350_04010.
* D-Mannonate <=> 2-Dehydro-3-deoxy-D-gluconate. D-Mannonate <=> 2-Dehydro-3-deoxy-D-gluconate + H2O (R05606, EC 4.2.1.8). Catalysed by mannonate dehydratase: uxuA (EG350_11540).
* L-Xylulose <=> L-Lyxose (R01906, EC 5.3.1.-). Catalysed by L-rhamnose isomerase / sugar isomerase: EG350_12055.
* D-Xylose <=> D-Xylulose (R01432, EC 5.3.1.5). Catalysed by xylose isomerase: xylA (EG350_11555).
* 5-Dehydro-4-deoxy-D-glucuronate <=> (4S)-4,6-Dihydroxy-2,5-dioxohexanoate (R04383, EC 5.3.1.17). Catalysed by 4-deoxy-L-threo-5-hexosulose-uronate ketol-isomerase: EG350_04000.
* 4-Deoxy-L-threo-hex-4-enopyranuronate <=> 5-Dehydro-4-deoxy-D-glucuronate (R13196, EC 4.2.99.25). Catalysed by unsaturated pyranuronate lyase: EG350_03945, EG350_08120.
* D-Ribulose 5-phosphate <=> D-Xylulose 5-phosphate (R01529, EC 5.1.3.1). Catalysed by ribulose-phosphate 3-epimerase: EG350_10750.
* D-Ribulose <=> D-Ribulose 5-phosphate. ATP + D-Ribulose <=> ADP + D-Ribulose 5-phosphate (R01526, EC 2.7.1.16). Catalysed by L-ribulokinase: EG350_11465.
* D-Ribulose => D-Ribulose 1-phosphate. ATP + D-Ribulose <=> ADP + D-Ribulose 1-phosphate (R12695, EC 2.7.1.51). Catalysed by L-fuculokinase: EG350_12050.
* L-Arabinose <=> L-Ribulose (R01761, EC 5.3.1.4). Catalysed by L-arabinose isomerase: EG350_11455.
* L-Ribulose <=> L-Ribulose 5-phosphate. ATP + L-Ribulose <=> ADP + L-Ribulose 5-phosphate (R02439, EC 2.7.1.16). Catalysed by L-ribulokinase: EG350_11465.
* L-Ribulose 5-phosphate <=> D-Xylulose 5-phosphate (R05850, EC 5.1.3.4). Catalysed by L-ribulose-5-phosphate 4-epimerase: EG350_11460.

Name of this pathway: Pentose and glucuronate interconversions - Chryseobacterium shandongense
KEGG pathway csha00040
Class: Metabolism > Carbohydrate metabolism

## Modules complete in this genome
* Galacturonate degradation, bacteria, galacturonate => pyruvate + glyceraldehyde-3P (M00631)
